MapMan bin: Lipid metabolism > glycerolipid biosynthesis > phosphatidate > endoplasmic reticulum phosphatidate biosynthesis > glycerol-3-phosphate acyltransferase (GPAT9)
Species: Solanum lycopersicum
Database: MapMan bin assignment (PLAZA 5.0)
Identifier: 5.2.1.2.3
Parent bin: Lipid metabolism > glycerolipid biosynthesis > phosphatidate > endoplasmic reticulum phosphatidate biosynthesis

Genes assigned to this bin (2):
- Solyc02g055533.1
- LOC101256206 (glycerol-3-phosphate acyltransferase 9)
